Pathway: Propanoate metabolism - Chitinophaga pinensis
KEGG pathway cpi00640
Organism: Chitinophaga pinensis (Prokaryotes > Bacteria > Bacteroidota > Chitinophaga)
Genes are placed on KEGG's reference pathway by orthology. The organism may not use every step.
Class: Metabolism > Carbohydrate metabolism

Propanoyl-CoA metabolism, propanoyl-CoA => succinyl-CoA (module M00741, partly present)
(1) Propanoyl-CoA => (S)-Methylmalonyl-CoA. ATP + Propanoyl-CoA + HCO3- <=> ADP + Orthophosphate + (S)-Methylmalonyl-CoA (R01859, EC 6.4.1.3). Catalysed by propionyl-CoA carboxylase beta subunit: Cpin_2348.
(2) (S)-Methylmalonyl-CoA <=> (R)-Methylmalonyl-CoA. (R)-Methylmalonyl-CoA <=> (S)-Methylmalonyl-CoA (R02765, EC 5.1.99.1). Catalysed by methylmalonyl-CoA/ethylmalonyl-CoA epimerase: Cpin_0228.
(3) (R)-Methylmalonyl-CoA <=> Succinyl-CoA (R00833, EC 5.4.99.2). Catalysed by methylmalonyl-CoA mutase, N-terminal domain: Cpin_6260; methylmalonyl-CoA mutase, C-terminal domain: Cpin_0241.

Further reactions
* Propenoyl-CoA <=> 3-Hydroxypropionyl-CoA. 3-Hydroxypropionyl-CoA <=> Propenoyl-CoA + H2O (R03045, EC 4.2.1.17). Catalysed by enoyl-CoA hydratase: Cpin_6304.
* 3-Oxopropanoate => Acetyl-CoA. 3-Oxopropanoate + CoA + NAD+ <=> Acetyl-CoA + CO2 + NADH + H+ (R00705, EC 1.2.1.18, 1.2.1.27). Catalysed by malonate-semialdehyde dehydrogenase (acetylating) / methylmalonate-semialdehyde dehydrogenase: Cpin_3442.
* 3-Oxopropanoate => Acetyl-CoA. 3-Oxopropanoate + CoA + NADP+ <=> Acetyl-CoA + CO2 + NADPH + H+ (R00706, EC 1.2.1.18). Catalysed by malonate-semialdehyde dehydrogenase (acetylating) / methylmalonate-semialdehyde dehydrogenase: Cpin_3442.
* (Z)-But-2-ene-1,2,3-tricarboxylate <=> (2S,3R)-3-Hydroxybutane-1,2,3-tricarboxylate. (2S,3R)-3-Hydroxybutane-1,2,3-tricarboxylate <=> (Z)-But-2-ene-1,2,3-tricarboxylate + H2O (R04425, EC 4.2.1.99). Catalysed by aconitate hydratase 2 / 2-methylisocitrate dehydratase: Cpin_2074; aconitate hydratase A / 2-methylisocitrate dehydratase: Cpin_2016.
* Propanoyl-CoA <=> Propionyladenylate. Propionyladenylate + CoA <=> AMP + Propanoyl-CoA (R00926, EC 6.2.1.1). Catalysed by acetyl-CoA synthetase: Cpin_0917.
* Propionyladenylate <=> Propanoate. ATP + Propanoate <=> Diphosphate + Propionyladenylate (R01354, EC 6.2.1.1). Catalysed by acetyl-CoA synthetase: Cpin_0917.
* Thiamin diphosphate + 2-Oxobutanoate => 2-(alpha-Hydroxypropyl)thiamine diphosphate. 2-Oxobutanoate + Thiamin diphosphate <=> 2-(alpha-Hydroxypropyl)thiamine diphosphate + CO2 (R10996, EC 1.2.4.4). Catalysed by 2-oxoisovalerate dehydrogenase E1 component: Cpin_0808, Cpin_1538.
* 2-(alpha-Hydroxypropyl)thiamine diphosphate + Enzyme N6-(lipoyl)lysine <=> Enzyme N6-(S-propyldihydrolipoyl)lysine + Thiamin diphosphate (R10997, EC 1.2.4.4). Catalysed by 2-oxoisovalerate dehydrogenase E1 component: Cpin_0808, Cpin_1538.
* Enzyme N6-(dihydrolipoyl)lysine => Enzyme N6-(lipoyl)lysine. Enzyme N6-(dihydrolipoyl)lysine + NAD+ <=> Enzyme N6-(lipoyl)lysine + NADH + H+ (R07618, EC 1.8.1.4). Catalysed by dihydrolipoyl dehydrogenase: Cpin_6263, Cpin_7124.
* Propanoate <=> Propanoyl phosphate. ATP + Propanoate <=> ADP + Propanoyl phosphate (R01353, EC 2.7.2.1). Catalysed by acetate kinase: Cpin_6386.
* Propenoyl-CoA => Propanoyl-CoA. Propanoyl-CoA + NADP+ <=> Propenoyl-CoA + NADPH + H+ (R00919, EC 1.3.1.-). Catalysed by acrylyl-CoA reductase (NADPH): Cpin_5875.
* Acetyl-CoA => Malonyl-CoA. ATP + Acetyl-CoA + HCO3- <=> ADP + Orthophosphate + Malonyl-CoA (R00742, EC 6.4.1.2). Catalysed by acetyl-CoA carboxylase, biotin carboxylase subunit: Cpin_1521, Cpin_1660; acetyl-CoA carboxylase carboxyl transferase subunit alpha: Cpin_6634; acetyl-CoA carboxylase carboxyl transferase subunit beta: Cpin_3664; acetyl-CoA carboxylase biotin carboxyl carrier protein: Cpin_1659.
* (S)-Methylmalonate semialdehyde => Propanoyl-CoA. (S)-Methylmalonate semialdehyde + CoA + NAD+ <=> Propanoyl-CoA + CO2 + NADH + H+ (R00935, EC 1.2.1.27). Catalysed by malonate-semialdehyde dehydrogenase (acetylating) / methylmalonate-semialdehyde dehydrogenase: Cpin_3442.
* Succinate <=> Succinyl-CoA. ATP + Succinate + CoA <=> ADP + Orthophosphate + Succinyl-CoA (R00405, EC 6.2.1.5). Catalysed by succinyl-CoA synthetase alpha subunit: Cpin_1213; succinyl-CoA synthetase beta subunit: Cpin_6602.
* Methylglyoxal => Hydroxyacetone. Methylglyoxal + NADPH + H+ <=> Hydroxyacetone + NADP+ (R02528, EC 1.1.1.-). Catalysed by NADP-dependent alcohol dehydrogenase: Cpin_1126.
